# Protein modification > cysteine disulfide formation > endoplasmic reticulum > protein disulfide isomerase (PDI-A)

Organism: Brassica oleracea
Source: MapMan bin assignment (PLAZA 5.0)

Genes assigned to this bin (4):
- BolC3t15449H
- BolC4t21686H
- BolC5t29097H
- BolC5t29359H

Identifier: 18.12.1.5
Parent bin: Protein modification > cysteine disulfide formation > endoplasmic reticulum
